Threonine biosynthesis in Phyllobacterium zundukense Tri-48 RCAM 03910

Genome GCF_002764115.1 (Alphaproteobacteria); 2 of 3 orthologous groups present.

- SrkA, Homoserine kinase (COG2334; EC 2.7.1.39): BLM14_RS13325 (WP_099999796.1, 326 aa), BLM14_RS20090 (WP_237143599.1, 198 aa), BLM14_RS20365 (WP_100001731.1, 299 aa), BLM14_RS26105 (WP_100003008.1, 339 aa)
- ThrC, Threonine synthase (COG0498; EC 4.2.3.1): BLM14_RS13285 (WP_099999789.1, 465 aa)
Not found in this genome: ThrB (COG0083)
